A KEGG organism pathway
Organism: Streptomyces hawaiiensis (Prokaryotes > Bacteria > Actinomycetota > Streptomyces)
Genes are placed on KEGG's reference pathway by orthology. The organism may not use every step.
Only part of this genome's gene assignments is listed here.

Reaction sequence 1 (genes listed for only part of it):
Step 1: Oxaloacetate => Phosphoenolpyruvate. Reaction R00431 or R00726 or R00341.
Step 2: Phosphoenolpyruvate <=> 2-Phospho-D-glycerate. 2-Phospho-D-glycerate <=> Phosphoenolpyruvate + H2O (R00658, EC 4.2.1.11). Catalysed by enolase 1/2/3: CEB94_39695.
Step 3: 2-Phospho-D-glycerate <=> 3-Phospho-D-glycerate. Reaction R01518.
Step 4: 3-Phospho-D-glycerate <=> 3-Phospho-D-glyceroyl phosphate. ATP + 3-Phospho-D-glycerate <=> ADP + 3-Phospho-D-glyceroyl phosphate (R01512, EC 2.7.2.3). Catalysed by phosphoglycerate kinase: pgk (CEB94_10410).
Step 5: 3-Phospho-D-glyceroyl phosphate <=> D-Glyceraldehyde 3-phosphate. D-Glyceraldehyde 3-phosphate + Orthophosphate + NAD+ <=> 3-Phospho-D-glyceroyl phosphate + NADH + H+ (R01061, EC 1.2.1.12). Catalysed by glyceraldehyde 3-phosphate dehydrogenase (phosphorylating): gap (CEB94_01790), gap (CEB94_10415), gap (CEB94_39030).
Step 6: D-Glyceraldehyde 3-phosphate <=> Glycerone phosphate. Reaction R01015.
Step 7: Glycerone phosphate + D-Glyceraldehyde 3-phosphate <=> D-Fructose 1,6-bisphosphate. D-Fructose 1,6-bisphosphate <=> Glycerone phosphate + D-Glyceraldehyde 3-phosphate (R01068, EC 4.1.2.13). Catalysed by fructose-bisphosphate aldolase, class II: CEB94_22000.
Step 8: D-Fructose 1,6-bisphosphate => D-Fructose 6-phosphate. D-Fructose 1,6-bisphosphate + H2O <=> D-Fructose 6-phosphate + Orthophosphate (R00762, EC 3.1.3.11). Catalysed by fructose-1,6-bisphosphatase II: glpX (CEB94_26455).

Reaction sequence 2:
Step 1: Pyruvate + Thiamin diphosphate => 2-(alpha-Hydroxyethyl)thiamine diphosphate. Pyruvate + Thiamin diphosphate <=> 2-(alpha-Hydroxyethyl)thiamine diphosphate + CO2 (R00014, EC 1.2.4.1). Catalysed by pyruvate dehydrogenase E1 component: aceE (CEB94_12800).
Step 2: 2-(alpha-Hydroxyethyl)thiamine diphosphate + Enzyme N6-(lipoyl)lysine <=> [Dihydrolipoyllysine-residue acetyltransferase] S-acetyldihydrolipoyllysine + Thiamin diphosphate (R03270, EC 1.2.4.1). Catalysed by pyruvate dehydrogenase E1 component: aceE.
Step 3: [Dihydrolipoyllysine-residue acetyltransferase] S-acetyldihydrolipoyllysine <=> Acetyl-CoA + Enzyme N6-(dihydrolipoyl)lysine. Acetyl-CoA + Enzyme N6-(dihydrolipoyl)lysine <=> CoA + [Dihydrolipoyllysine-residue acetyltransferase] S-acetyldihydrolipoyllysine (R02569, EC 2.3.1.12). Catalysed by pyruvate dehydrogenase E2 component (dihydrolipoyllysine-residue acetyltransferase): sucB (CEB94_11825).
* Alternative to steps 1-3: Pyruvate => Acetyl-CoA. Pyruvate + CoA + NAD+ <=> Acetyl-CoA + CO2 + NADH + H+ (R00209, EC 1.2.1.104). Catalysed by pyruvate dehydrogenase E1 component: aceE; dihydrolipoyl dehydrogenase: lpdA (CEB94_11820); pyruvate dehydrogenase E2 component (dihydrolipoyllysine-residue acetyltransferase): sucB. Alternatively: 2 Reduced ferredoxin + Acetyl-CoA + CO2 + 2 H+ <=> 2 Oxidized ferredoxin + Pyruvate + CoA (R01196, EC 1.2.7.11). Catalysed by 2-oxoglutarate/2-oxoacid ferredoxin oxidoreductase subunit alpha: CEB94_24285, CEB94_40225; 2-oxoglutarate/2-oxoacid ferredoxin oxidoreductase subunit beta: CEB94_24280, CEB94_40230.
Step 4: Enzyme N6-(dihydrolipoyl)lysine <=> Enzyme N6-(lipoyl)lysine. Enzyme N6-(dihydrolipoyl)lysine + NAD+ <=> Enzyme N6-(lipoyl)lysine + NADH + H+ (R07618, EC 1.8.1.4). Catalysed by dihydrolipoyl dehydrogenase: lpdA.

Further reactions:
* Phosphoenolpyruvate => Pyruvate. ATP + Pyruvate <=> ADP + Phosphoenolpyruvate (R00200, EC 2.7.1.40). Catalysed by pyruvate kinase: pyk (CEB94_10860), pyk (CEB94_28280).
* alpha-D-Glucose <=> beta-D-Glucose (R01602, EC 5.1.3.3). Catalysed by aldose 1-epimerase: CEB94_12995, CEB94_21990.
* Acetaldehyde <=> Acetate. Acetaldehyde + NAD+ + H2O <=> Acetate + NADH + H+ (R00710, EC 1.2.1.3). Catalysed by aldehyde dehydrogenase (NAD+): CEB94_03745, CEB94_04525, CEB94_08980, CEB94_12530, CEB94_22845, CEB94_25795, CEB94_39985.
* Ethanol <=> Acetaldehyde. Ethanol + NAD+ <=> Acetaldehyde + NADH + H+ (R00754, EC 1.1.1.1). Catalysed by S-(hydroxymethyl)glutathione dehydrogenase / alcohol dehydrogenase: CEB94_08975, CEB94_12445.
* D-Glucose => alpha-D-Glucose 6-phosphate. Protein N(pi)-phospho-L-histidine + D-Glucose <=> Protein histidine + alpha-D-Glucose 6-phosphate (R02738, EC 2.7.1.199). Catalysed by sugar PTS system EIIA component: CEB94_07220.
* Salicin => Salicin 6-phosphate. Protein N(pi)-phospho-L-histidine + Salicin <=> Protein histidine + Salicin 6-phosphate (R04394, EC 2.7.1.-). Catalysed by sugar PTS system EIIA component: CEB94_07220.
* Salicin 6-phosphate => beta-D-Glucose 6-phosphate. Salicin 6-phosphate + H2O <=> Salicyl alcohol + beta-D-Glucose 6-phosphate (R05134, EC 3.2.1.86). Catalysed by 6-phospho-beta-glucosidase: CEB94_35110.
* Arbutin => Arbutin 6-phosphate. Protein N(pi)-phospho-L-histidine + Arbutin <=> Protein histidine + Arbutin 6-phosphate (R05132, EC 2.7.1.-). Catalysed by sugar PTS system EIIA component: CEB94_07220.
* Arbutin 6-phosphate => beta-D-Glucose 6-phosphate. Arbutin 6-phosphate + H2O <=> Hydroquinone + beta-D-Glucose 6-phosphate (R05133, EC 3.2.1.86). Catalysed by 6-phospho-beta-glucosidase: CEB94_35110.

The pathway described above: Glycolysis / Gluconeogenesis - Streptomyces hawaiiensis
KEGG pathway shaw00010
Class: Metabolism > Carbohydrate metabolism

Modules complete in this genome:
* Glycolysis, core module involving three-carbon compounds (M00002)
* Gluconeogenesis, oxaloacetate => fructose-6P (M00003)
* Glycolysis (Embden-Meyerhof pathway), glucose => pyruvate (M00001)
* Pyruvate oxidation, pyruvate => acetyl-CoA (M00307)
